DTTP biosynthesis in Paenibacillus lentus

Class: Pyrimidine metabolism. Proteins placed by automatic annotation (unreviewed entries).

Member: thymidylate synthase (EC 2.1.1.45). Genes: thyA (EIM92_15600, A0A3S8RWE1)
  dUMP + (6R)-5,10-methylene-5,6,7,8-tetrahydrofolate = 7,8-dihydrofolate + dTMP [RHEA:12104]
